Pathway: C5-Branched dibasic acid metabolism - Thermaerobacillus caldiproteolyticus
KEGG pathway acai00660
Organism: Thermaerobacillus caldiproteolyticus (Prokaryotes > Bacteria > Bacilli > Thermaerobacillus)
Derived from the reference map by orthology, which does not show that the pathway is active here.
Class: Metabolism > Carbohydrate metabolism

## Isoleucine biosynthesis, pyruvate => 2-oxobutanoate (module M00535, partly present)
1. Pyruvate => (R)-2-Methylmalate. Reaction R07399. No gene is listed for this step.
2. (R)-2-Methylmalate <=> 2-Methylmaleate. (R)-2-Methylmalate <=> 2-Methylmaleate + H2O (R03896, EC 4.2.1.35). Catalysed by 3-isopropylmalate/(R)-2-methylmalate dehydratase large subunit: leuC (ISX45_11525); 3-isopropylmalate/(R)-2-methylmalate dehydratase small subunit: leuD (ISX45_11520).
3. 2-Methylmaleate <=> D-erythro-3-Methylmalate. 2-Methylmaleate + H2O <=> D-erythro-3-Methylmalate (R03898, EC 4.2.1.35). Catalysed by 3-isopropylmalate/(R)-2-methylmalate dehydratase large subunit: leuC; 3-isopropylmalate/(R)-2-methylmalate dehydratase small subunit: leuD.
4. D-erythro-3-Methylmalate <=> 2-Oxobutanoate. 2-Oxobutanoate + CO2 + NADH + H+ <=> D-erythro-3-Methylmalate + NAD+ (R00994, EC 1.1.1.85). Catalysed by 3-isopropylmalate dehydrogenase: leuB (ISX45_11530).

## Further reactions
* Pyruvate => (S)-2-Acetolactate. (S)-2-Acetolactate + CO2 <=> 2 Pyruvate (R00226, EC 2.2.1.6). Catalysed by acetolactate synthase I/II/III large subunit: ilvB (ISX45_11550); acetolactate synthase I/III small subunit: ilvN (ISX45_11545).
* Itaconate <=> Itaconyl-CoA. ATP + Itaconate + CoA <=> ADP + Orthophosphate + Itaconyl-CoA (R02404, EC 6.2.1.5). Catalysed by succinyl-CoA synthetase alpha subunit: sucD (ISX45_03305); succinyl-CoA synthetase beta subunit: sucC (ISX45_03300).
